# Sodalis glossinidius str. morsitans

Carbohydrate-active enzymes of this genome, by CAZy family (locus or protein name [GenBank protein]).
Taxonomy ID: 343509
Lineage: cellular organisms; Bacteria; Pseudomonadati; Pseudomonadota; Gammaproteobacteria; Enterobacterales; Bruguierivoracaceae; Sodalis; Sodalis glossinidius; Sodalis glossinidius str. 'morsitans'
Glycoside Hydrolases (GH) in 42 proteins; GlycosylTransferases (GT) in 40 proteins; Carbohydrate Esterases (CE) in 3 proteins; Auxiliary Activitys (AA) in 2 proteins; Carbohydrate-Binding Modules (CBM) in 4 proteins

GH1 (1): SG1482 (fragment) [BAE74757.1]
GH3 (1): SG1953 [BAE75228.1]
GH13 (1): SG2323 [BAE75598.1]
GH18 (2): SG0476 (possible fragment) [BAE73751.1]; SGGMMB4_01129 (fragment) [CRL44180.1]
GH18+CBM5 (1): chitinanse (SgChiA; SG1474) [BAE74749.1]
GH23 (4): SG0588 [BAE73863.1]; SG0830 [BAE74105.1]; SG1779 [BAE75054.1]; SG2037 [BAE75312.1]
GH24 (21): SG0094 [BAE73369.1]; SG0728 [BAE74003.1]; SG0747 (fragment) [BAE74022.1]; SG0939 [BAE74214.1]; SG1039 (fragment) [BAE74314.1]; SG1161 [BAE74436.1]; SG1199 [BAE74474.1]; SG1213 [BAE74488.1]; SG1387 [BAE74662.1]; SG1559 [BAE74834.1]; SG1644 [BAE74919.1]; SG1671 [BAE74946.1]; SG1681 [BAE74956.1]; SG2189 [BAE75464.1]; SG2360 (possible fragment) [BAE75635.1]; SGGMMB4_01778 (fragment) [CRL44598.1]; SGGMMB4_04468 (Rrrd_17) (fragment) [CRL46125.1]; SGGMMB4_01742 (Rrrd_6) [CRL44574.1]; SGGMMB4_01777 (fragment) [CRL44597.1]; SGGMMB4_01615 (Rrrd_4) [CRL44486.1]; SGGMMB4_01101 (Rrrd_3) (fragment) [CRL44159.1]
GH28 (2): SG0615 (possible fragment) [BAE73890.1]; SGGMMB4_01391 (Pgl_1) (fragment) [CRL44339.1]
GH37 (1): SG1886 [BAE75161.1]
GH73 (1): SG0038 [BAE73313.1]
GH88 (1): SG2119 (possible fragment) [BAE75394.1]
GH186 (2): SG1045 [BAE74320.1]; SGGMMB4_02349 (MdoG) [CRL44926.1]
GHnc (4): SG0552 [BAE73827.1]; SGP2_0019 [BAE75780.1]; SG1064 [BAE74339.1]; SGGMMB4_02377 [CRL44947.1]
GT2 (7): SG0290 [BAE73565.1]; SG0299 [BAE73574.1]; SG0961 [BAE74236.1]; SG0982 [BAE74257.1]; SG1046 [BAE74321.1]; SG1844 [BAE75119.1]; SG2204 [BAE75479.1]
GT4 (7): SG0981 [BAE74256.1]; SG0983 [BAE74258.1]; SG0985 [BAE74260.1]; SG1120 [BAE74395.1]; SG1121 [BAE74396.1]; SG2200 [BAE75475.1]; SG2202 [BAE75477.1]
GT4+GT4 (1): SG1119 [BAE74394.1]
GT9 (4): SG0239 [BAE73514.1]; SG2194 [BAE75469.1]; SG2195 [BAE75470.1]; SG2201 [BAE75476.1]
GT19 (1): SG1930 [BAE75205.1]
GT20 (1): SG1241 [BAE74516.1]
GT25 (1): SG1150 [BAE74425.1]
GT26 (1): SG2374 [BAE75649.1]
GT28 (1): SG0449 [BAE73724.1]
GT30 (1): SG2203 [BAE75478.1]
GT51 (3): SG0222 (fragment) [BAE73497.1]; SG0494 [BAE73769.1]; SG2311 [BAE75586.1]
GT56 (1): SG2376 [BAE75651.1]
GT73 (1): SG2197 [BAE75472.1]
GT83 (2): SG1841 [BAE75116.1]; SG0291 [BAE73566.1]
GT119 (2): SGGMMB4_01064 (FtsW) [CRL44132.1]; SGGMMB4_01900 (MrdB) [CRL44667.1]
GT120 (2): SG2375 [BAE75650.1]; SGGMMB4_05612 (WzyE) [CRL46742.1]
GT121 (4): SG0240 [BAE73515.1]; SGGMMB4_00587 [CRL43879.1]; SG2198 [BAE75473.1]; SGGMMB4_05273 [CRL46539.1]
CE4 (1): SG0593 [BAE73868.1]
CE9 (1): SG0815 [BAE74090.1]
CE11 (1): SG0454 [BAE73729.1]
AA10 (2): SG1515 (possible fragment) [BAE74790.1]; SGGMMB4_03608 (Gbpa_2) [CRL45656.1]
CBM5 (1): SG1206 [BAE74481.1]
CBM50 (2): SGGMMB4_01242 (NlpD) [CRL44247.1]; SGGMMB4_02859 (MepM) [CRL45256.1]